Organism: Mogibacterium diversum. Proteins placed by automatic annotation (unreviewed entries).

Sub-pathway: (S)-dihydroorotate from bicarbonate
Step 1 of 3: carbamoyl-phosphate synthase (glutamine-hydrolyzing) (EC 6.3.5.5); carbamoyl-phosphate synthase (ammonia) (EC 6.3.4.16). Genes: carB (C5Q96_04545, A0A2S0L4C7)
  hydrogencarbonate + L-glutamine + 2 ATP + H2O = carbamoyl phosphate + L-glutamate + 2 ADP + phosphate + 2 H(+) [RHEA:18633]
  hydrogencarbonate + NH4(+) + 2 ATP = carbamoyl phosphate + 2 ADP + phosphate + 2 H(+) [RHEA:18029]
Step 2 of 3: aspartate carbamoyltransferase (EC 2.1.3.2). Genes: pyrB (C5Q96_03785, A0A2S0L411)
  carbamoyl phosphate + L-aspartate = N-carbamoyl-L-aspartate + phosphate + H(+) [RHEA:20013]

Sub-pathway: orotate from (S)-dihydroorotate (NAD(+) route)
Step 1 of 1: dihydroorotate dehydrogenase (NAD(+)) (EC 1.3.1.14). Genes: pyrD (C5Q96_03800, A0A2S0L406)
  (S)-dihydroorotate + NAD(+) = orotate + NADH + H(+) [RHEA:13513]
  (S)-dihydroorotate + A = orotate + AH2 [RHEA:18073]

Sub-pathway: UMP from orotate
Step 1 of 2: orotate phosphoribosyltransferase (EC 2.4.2.10). Genes: pyrE (C5Q96_03790, A0A2S0L3Z5)
  orotidine 5'-phosphate + diphosphate = orotate + 5-phospho-alpha-D-ribose 1-diphosphate [RHEA:10380]
Step 2 of 2: orotidine-5'-phosphate decarboxylase (EC 4.1.1.23). Genes: pyrF (C5Q96_03795, A0A2S0L402)
  orotidine 5'-phosphate + H(+) = UMP + CO2 [RHEA:11596]

Pathway: UMP biosynthesis via de novo pathway (pyrimidine metabolism) in Mogibacterium diversum.
